CoA synthesis in Lelliottia amnigena
Subsystem of Lelliottia_amnigena_S20_bc20_testmultiplegenomes (TheMEMOLab/SalmonMicrobialGenomeAtlas_SMGA), a genome-scale metabolic model of Lelliottia amnigena. It holds 12 reactions and 15 genes.

1. 3-methyl-2-oxobutanoate hydroxymethyltransferase (MOHMT), EC 2.1.2.11
   3-methyl-2-oxobutanoate + H2O + 5,10-Methylenetetrahydrofolate -> 2-Dehydropantoate + 5,6,7,8-Tetrahydrofolate  (cytosol)
   Genes: Lelliottia_amnigena_S20_bc20__testmultiplegenomes.RAST.CDS.5058 or Lelliottia_amnigena_S20_bc20__testmultiplegenomes.RAST.CDS.5057

2. 2 dehydropantoate 2 reductase (DPRr)
   2-Dehydropantoate + H+ + NADPH <-> NADP+ + (R)-Pantoate  (cytosol)
   Genes: Lelliottia_amnigena_S20_bc20__testmultiplegenomes.RAST.CDS.566 or Lelliottia_amnigena_S20_bc20__testmultiplegenomes.RAST.CDS.243 or Lelliottia_amnigena_S20_bc20__testmultiplegenomes.RAST.CDS.244

3. pantothenate synthase (PANTS), EC 6.3.2.1
   beta-alanine + ATP + (R)-Pantoate -> AMP + H+ + (R)-Pantothenate + Diphosphate  (cytosol)
   Genes: Lelliottia_amnigena_S20_bc20__testmultiplegenomes.RAST.CDS.5061 or Lelliottia_amnigena_S20_bc20__testmultiplegenomes.RAST.CDS.5059 or Lelliottia_amnigena_S20_bc20__testmultiplegenomes.RAST.CDS.5060

4. Pantothenate Kinase (PNTK), EC 2.7.1.33
   ATP + (R)-Pantothenate -> D-4-Phosphopantothenate + ADP + H+  (cytosol)
   Genes: Lelliottia_amnigena_S20_bc20__testmultiplegenomes.RAST.CDS.4670

5. Phosphopantothenate-Cysteine Ligase (PPNCL3), EC 6.3.2, 6.3.2.5
   D-4-Phosphopantothenate + ATP + L-cysteine -> N-((R)-4-Phosphopantothenoyl)-L-cysteine + AMP + H+ + Diphosphate  (cytosol)
   Genes: Lelliottia_amnigena_S20_bc20__testmultiplegenomes.RAST.CDS.4475 or Lelliottia_amnigena_S20_bc20__testmultiplegenomes.RAST.CDS.4474

6. Phosphopantothenoylcysteine Decarboxylase (PPCDC), EC 4.1.1.36
   N-((R)-4-Phosphopantothenoyl)-L-cysteine + H+ -> CO2 + Pantetheine 4-phosphate  (cytosol)
   Genes: Lelliottia_amnigena_S20_bc20__testmultiplegenomes.RAST.CDS.4474 or Lelliottia_amnigena_S20_bc20__testmultiplegenomes.RAST.CDS.4475

7. Phosphopantetheine Adenylyltransferase (Ec 2.7.7.3) (PTPAT)
   ATP + H+ + Pantetheine 4-phosphate -> Dephospho-CoA + Diphosphate  (cytosol)
   Genes: Lelliottia_amnigena_S20_bc20__testmultiplegenomes.RAST.CDS.4482

8. Dephospho Coenzyme A Kinase (DPCOAK), EC 2.7.1.24
   ATP + Dephospho-CoA -> ADP + CoA + H+  (cytosol)
   Genes: Lelliottia_amnigena_S20_bc20__testmultiplegenomes.RAST.CDS.5139

9. ATP:Pantothenate 4-Phosphotransferase (r0578)
   ATP + pantetheine <-> ADP + H+ + Pantetheine 4-phosphate  (cytosol)
   Genes: Lelliottia_amnigena_S20_bc20__testmultiplegenomes.RAST.CDS.4670

10. (R)-4-Phosphopantothenate:L-Cysteine Ligase Ec:6.3.2.5 (r0671)
   D-4-Phosphopantothenate + CTP + L-cysteine -> N-((R)-4-Phosphopantothenoyl)-L-cysteine + CMP + H+ + Diphosphate  (cytosol)
   Genes: Lelliottia_amnigena_S20_bc20__testmultiplegenomes.RAST.CDS.4475 or Lelliottia_amnigena_S20_bc20__testmultiplegenomes.RAST.CDS.4474

11. acyl-carrier protein synthase (ACPS1), EC 2.7.8.7
   apoprotein + CoA -> acyl carrier protein + H+ + adenosine 3,5-bismonophosphate(4-)  (cytosol)

12. [acyl-carrier-protein] phosphodiesterase (ACPpds), EC 3.1.4.14
   acyl carrier protein + H2O -> apoprotein + H+ + Pantetheine 4-phosphate  (cytosol)
   Genes: Lelliottia_amnigena_S20_bc20__testmultiplegenomes.RAST.CDS.293 or Lelliottia_amnigena_S20_bc20__testmultiplegenomes.RAST.CDS.292